phaeogem Fistulifera solaris: diphthamide biosynthesis II (eukaryotes)
Organism: Fistulifera solaris
4 reactions and 14 genes.

1. diphthamide biosynthesis protein 3
   S-adenosyl-L-methionine + an L-histidine-[translation elongation factor 2] → a 2-[(3S)-3-amino-3-carboxypropyl]-L-histidine-[translation elongation factor 2] + S-methyl-5'-thioadenosine + H+  (cytosol)
   Genes: (FisN_26Lh111 and FisN_26Hh111) or (FisN_2Lh523 and FisN_2Hh523) or (FisN_24Hu110)

2. diphthine methyl ester synthase
   4 S-adenosyl-L-methionine + a 2-[(3S)-3-amino-3-carboxypropyl]-L-histidine-[translation elongation factor 2] → 3 H+ + a diphthine methyl ester-[translation elongation factor 2] + 4 S-adenosyl-L-homocysteine  (cytosol)
   Genes: (FisN_1Lh617 and FisN_1Hh617) or (FisN_24Hh158 and FisN_24Lh158)

3. RXN-15776
   a diphthine methyl ester-[translation elongation factor 2] + H2O → a diphthine-[translation elongation factor 2] + methanol + H+  (cytosol)
   Genes: (FisN_39Hu013) or (FisN_41Lu016 and FisN_23Hu259)

4. diphthine-ammonia ligase
   a diphthine-[translation elongation factor 2] + ammonium + ATP → H+ + a diphthamide-[translation elongation factor 2] + AMP + diphosphate  (cytosol)
   Genes: FisN_9Hh214 and FisN_9Lh214